# Rnf185
Organism: Rattus norvegicus (translated from human by orthology)
Identifier: Q568Y3
Protein name: E3 ubiquitin-protein ligase RNF185

Regulation collected from pathway and interaction resources:
A0A0G2JSI8 regulates transcription of Rnf185 [HTRIdb; PMID 20610535]
E2f4 regulates transcription of Rnf185 [HTRIdb; PMID 17531812]
Binding partners, no direction known: A0A8I5Y5V8 [HINT, HuRI, IntAct; PMID 33961781, 32296183]; Ube2d1 [HINT, HuRI, IntAct; PMID 36966392, 19549727, 32296183]; Ube2d2 [HINT, HuRI, IntAct; PMID 29643511, 19549727, 32296183]; Ube2d3 [HINT, Lit-BM-17; PMID 24019521, 27485036, 19549727]; Ube2e2 [HuRI, IntAct; PMID 19549727, 32296183]; Yipf2 [HuRI, IntAct; PMID 25416956, 32296183]